Glycine biosynthesis in Sulfurospirillum diekertiae

Class: Amino-acid biosynthesis. Proteins placed by automatic annotation (unreviewed entries).

Sub-pathway: glycine from L-serine
Step 1 of 1: glycine hydroxymethyltransferase (EC 2.1.2.1). Genes: glyA (Sdiek1_0696, A0A1Y0HKK8), glyA (Sdiek1_1127, A0A1Y0HM36)
  (6R)-5,10-methylene-5,6,7,8-tetrahydrofolate + glycine + H2O = (6S)-5,6,7,8-tetrahydrofolate + L-serine [RHEA:15481]
